# Redox homeostasis > ascorbate-based redox regulation > ascorbate metabolism > L-galactose biosynthesis pathway

Organism: Oryza sativa Japonica Group
Source: MapMan bin assignment (MapMan store resource 541)

Redox homeostasis > ascorbate-based redox regulation > ascorbate metabolism > L-galactose biosynthesis pathway > phosphomannose isomerase (PMI) (3):
- LOC4325991 (mannose-6-phosphate isomerase 1)
- LOC4350861 (mannose-6-phosphate isomerase 1)
- LOC_Os09g22090

Redox homeostasis > ascorbate-based redox regulation > ascorbate metabolism > L-galactose biosynthesis pathway > phosphomannomutase (PMM) (1):
- LOC4337437 (phosphomannomutase-like)

Redox homeostasis > ascorbate-based redox regulation > ascorbate metabolism > L-galactose biosynthesis pathway > GDP-D-mannose pyrophosphorylase (VTC1) (3):
LOC4327472, LOC4332373, LOC4345021

Redox homeostasis > ascorbate-based redox regulation > ascorbate metabolism > L-galactose biosynthesis pathway > GDP-D-mannose-epimerase (GME) (2):
- LOC4348636 (GDP-mannose 3,5-epimerase 1-like)
- LOC4350816 (GDP-mannose 3,5-epimerase 2-like)

Redox homeostasis > ascorbate-based redox regulation > ascorbate metabolism > L-galactose biosynthesis pathway > GDP-L-galactose phosphorylase (VTC2/5) (2):
- LOC4351698 (GDP-L-galactose phosphorylase 2)
- LOC4325042 (GDP-L-galactose phosphorylase 2)

Redox homeostasis > ascorbate-based redox regulation > ascorbate metabolism > L-galactose biosynthesis pathway > L-galactose-1-phosphate phosphatase (VTC4) (1):
LOC4333347

Redox homeostasis > ascorbate-based redox regulation > ascorbate metabolism > L-galactose biosynthesis pathway > L-galactose dehydrogenase (GalDH) (1):
- LOC4352223 (L-galactose dehydrogenase)

Redox homeostasis > ascorbate-based redox regulation > ascorbate metabolism > L-galactose biosynthesis pathway > L-galactono-1,4-lactone dehydrogenase (GLDH) (2):
- LOC4351464 (L-galactono-1,4-lactone dehydrogenase 2, mitochondrial-like)
- LOC4349749 (L-galactono-1,4-lactone dehydrogenase 1, mitochondrial-like)

Identifier: 10.5.8.1
Parent bin: Redox homeostasis > ascorbate-based redox regulation > ascorbate metabolism
Child terms with annotated genes: Redox homeostasis > ascorbate-based redox regulation > ascorbate metabolism > L-galactose biosynthesis pathway > phosphomannose isomerase (PMI) (3); Redox homeostasis > ascorbate-based redox regulation > ascorbate metabolism > L-galactose biosynthesis pathway > phosphomannomutase (PMM) (1); Redox homeostasis > ascorbate-based redox regulation > ascorbate metabolism > L-galactose biosynthesis pathway > GDP-D-mannose pyrophosphorylase (VTC1) (3); Redox homeostasis > ascorbate-based redox regulation > ascorbate metabolism > L-galactose biosynthesis pathway > GDP-D-mannose-epimerase (GME) (2); Redox homeostasis > ascorbate-based redox regulation > ascorbate metabolism > L-galactose biosynthesis pathway > GDP-L-galactose phosphorylase (VTC2/5) (2); Redox homeostasis > ascorbate-based redox regulation > ascorbate metabolism > L-galactose biosynthesis pathway > L-galactose-1-phosphate phosphatase (VTC4) (1); Redox homeostasis > ascorbate-based redox regulation > ascorbate metabolism > L-galactose biosynthesis pathway > L-galactose dehydrogenase (GalDH) (1); Redox homeostasis > ascorbate-based redox regulation > ascorbate metabolism > L-galactose biosynthesis pathway > L-galactono-1,4-lactone dehydrogenase (GLDH) (2)
